Histidine biosynthesis in Roseimicrobium ORNL1

Genome GCF_011044495.1 (Verrucomicrobiota); 10 of 11 orthologous groups present.

- PrsA, Phosphoribosylpyrophosphate synthetase (COG0462; EC 2.7.6.1): G5S37_RS22090 (WP_165206711.1, 311 aa)
  D-ribose 5-phosphate + ATP = 5-phospho-alpha-D-ribose 1-diphosphate + AMP + H(+)
- HisG, ATP phosphoribosyltransferase (COG0040; EC 2.4.2.17): G5S37_RS31750 (WP_165210987.1, 297 aa)
  1-(5-phospho-beta-D-ribosyl)-ATP + diphosphate = 5-phospho-alpha-D-ribose 1-diphosphate + ATP
- HisI1, Phosphoribosyl-AMP cyclohydrolase (COG0139; EC 3.5.4.19): G5S37_RS18225 (WP_165205884.1, 141 aa)
  1-(5-phospho-beta-D-ribosyl)-5'-AMP + H2O = 1-(5-phospho-beta-D-ribosyl)-5-[(5-phospho-beta-D-ribosylamino)methylideneamino]imidazole-4-carboxamide
- HisA, Phosphoribosylformimino-5-aminoimidazole carboxamide ribonucleotide (ProFAR) isomerase (COG0106; EC 5.3.1.16): G5S37_RS06550 (WP_165201972.1, 254 aa)
  1-(5-phospho-beta-D-ribosyl)-5-[(5-phospho-beta-D-ribosylamino)methylideneamino]imidazole-4-carboxamide = 5-[(5-phospho-1-deoxy-D-ribulos-1-ylimino)methylamino]-1-(5-phospho-beta-D-ribosyl)imidazole-4-carboxamide
- HisF, Imidazole glycerol-phosphate, synthase subunit (COG0107; EC 4.3.2.10): G5S37_RS28505 (WP_165209183.1, 257 aa)
  5-[(5-phospho-1-deoxy-D-ribulos-1-ylimino)methylamino]-1-(5-phospho-beta-D-ribosyl)imidazole-4-carboxamide + L-glutamine = D-erythro-1-(imidazol-4-yl)glycerol 3-phosphate + 5-amino-1-(5-phospho-beta-D-ribosyl)imidazole-4-carboxamide + L-glutamate + H(+)
- HisH, Imidazole glycerol-phosphate synthase, glutamine amidotransferase subunit (COG0118; EC 4.3.2.10): G5S37_RS07480 (WP_165202316.1, 206 aa)
  5-[(5-phospho-1-deoxy-D-ribulos-1-ylimino)methylamino]-1-(5-phospho-beta-D-ribosyl)imidazole-4-carboxamide + L-glutamine = D-erythro-1-(imidazol-4-yl)glycerol 3-phosphate + 5-amino-1-(5-phospho-beta-D-ribosyl)imidazole-4-carboxamide + L-glutamate + H(+)
- HisB2, Imidazole glycerol-phosphate dehydratase (COG0131; EC 4.2.1.19): G5S37_RS07475 (WP_165202314.1, 198 aa)
  D-erythro-1-(imidazol-4-yl)glycerol 3-phosphate = 3-(imidazol-4-yl)-2-oxopropyl phosphate + H2O
- HisB1/GmhB, Histidinol phosphatase, HAD superfamily (COG0241; EC 3.1.3.15): G5S37_RS00875 (WP_206026262.1, 174 aa), G5S37_RS28105 (WP_206026183.1, 181 aa)
  L-histidinol phosphate + H2O = L-histidinol + phosphate
- HIS2, Histidinol phosphatase, PHP family (COG1387; EC 3.1.3.15): G5S37_RS15550 (WP_165205384.1, 316 aa), G5S37_RS19320 (WP_165206085.1, 291 aa), G5S37_RS22615 (WP_165206916.1, 580 aa), G5S37_RS31865 (WP_165211053.1, 264 aa)
  L-histidinol phosphate + H2O = L-histidinol + phosphate
- HisD, Histidinol dehydrogenase (COG0141; EC 1.1.1.23): G5S37_RS14000 (WP_165204925.1, 428 aa)
  L-histidinol + 2 NAD(+) + H2O = L-histidine + 2 NADH + 3 H(+)
Not found in this genome: HisI2 (COG0140)
